Organism: Homo sapiens

Components:
- SLC4A8 (Electroneutral sodium bicarbonate exchanger 1, UniProt Q2Y0W8)
- ADCK2 (Uncharacterized aarF domain-containing protein kinase 2, UniProt Q7Z695)

hu.MAP: huMAP3_04099.1
Evidence: machine learning method evidence used in automatic assertion (ECO:0008004)

Complex: Predicted complex ADCK2-SLC4A8
Complex Portal accession: CPX-11913